MapMan bin: Protein homeostasis > ubiquitin-proteasome system > ubiquitin-fold protein conjugation > UFM conjugation > ubiquitin-fold protein (UFM)
Species: Musa acuminata
Database: MapMan bin assignment (PLAZA 5.0)
Identifier: 19.2.2.6.1
Parent bin: Protein homeostasis > ubiquitin-proteasome system > ubiquitin-fold protein conjugation > UFM conjugation

Genes assigned to this bin (3):
- Ma10_g10650
- Ma06_g19380
- Ma06_g08870
